A KEGG organism pathway
Organism: Butyrivibrio hungatei (Prokaryotes > Bacteria > Clostridia > Butyrivibrio)
Genes are placed on KEGG's reference pathway by orthology. The organism may not use every step.

Reaction sequence 1
Step 1: Tetrahydrofolate <=> 5,10-Methylenetetrahydrofolate. 5,10-Methylenetetrahydrofolate + Glycine + H2O <=> Tetrahydrofolate + L-Serine (R00945, EC 2.1.2.1). Catalysed by glycine hydroxymethyltransferase: bhn_I1641.
Step 2: 5,10-Methylenetetrahydrofolate <=> 5,10-Methenyltetrahydrofolate. 5,10-Methylenetetrahydrofolate + NADP+ <=> 5,10-Methenyltetrahydrofolate + NADPH (R01220, EC 1.5.1.5). Catalysed by methylenetetrahydrofolate dehydrogenase (NADP+) / methenyltetrahydrofolate cyclohydrolase: bhn_I1493.
Step 3: 5,10-Methenyltetrahydrofolate <=> 10-Formyltetrahydrofolate. 5,10-Methenyltetrahydrofolate + H2O <=> 10-Formyltetrahydrofolate + H+ (R01655, EC 3.5.4.9). Catalysed by methylenetetrahydrofolate dehydrogenase (NADP+) / methenyltetrahydrofolate cyclohydrolase: bhn_I1493.
Step 4: 10-Formyltetrahydrofolate <=> Tetrahydrofolate. Tetrahydrofolate + Formate + ATP <=> ADP + Orthophosphate + 10-Formyltetrahydrofolate (R00943, EC 6.3.4.3). Catalysed by formate--tetrahydrofolate ligase: bhn_I1494.

Further reactions
  5-Methyltetrahydrofolate <=> Tetrahydrofolate. 5-Methyltetrahydrofolate + L-Homocysteine <=> Tetrahydrofolate + L-Methionine (R00946, EC 2.1.1.13). Catalysed by 5-methyltetrahydrofolate--homocysteine methyltransferase: bhn_I1565.
  5,10-Methylenetetrahydrofolate <=> Dihydrofolate. dUMP + 5,10-Methylenetetrahydrofolate <=> Dihydrofolate + dTMP (R02101, EC 2.1.1.45). Catalysed by thymidylate synthase: bhn_I2131.
  Dihydrofolate <=> Tetrahydrofolate. Tetrahydrofolate + NAD+ <=> Dihydrofolate + NADH + H+ (R00936, EC 1.5.1.3). Catalysed by dihydrofolate reductase: bhn_I2130.
  Dihydrofolate <=> Tetrahydrofolate. Tetrahydrofolate + NADP+ <=> Dihydrofolate + NADPH + H+ (R00939, EC 1.5.1.3). Catalysed by dihydrofolate reductase: bhn_I2130.
  5,10-Methylenetetrahydrofolate => 5-Methyltetrahydrofolate. 5-Methyltetrahydrofolate + NAD+ <=> 5,10-Methylenetetrahydrofolate + NADH + H+ (R07168, EC 1.5.1.54). Catalysed by methylenetetrahydrofolate reductase (NADH): bhn_I2084.
  Folinic acid => 5,10-Methenyltetrahydrofolate. ATP + Folinic acid + H+ <=> ADP + Orthophosphate + 5,10-Methenyltetrahydrofolate (R02301, EC 6.3.3.2). Catalysed by 5-formyltetrahydrofolate cyclo-ligase: bhn_I1480.
  5,10-Methenyltetrahydrofolate => Tetrahydrofolate. 5'-Phosphoribosylglycinamide + 5,10-Methenyltetrahydrofolate + H2O <=> 5'-Phosphoribosyl-N-formylglycinamide + Tetrahydrofolate (R04326, EC 2.1.2.2). Catalysed by phosphoribosylglycinamide formyltransferase 1: bhn_I0741.
  10-Formyltetrahydrofolate => Tetrahydrofolate. L-Methionyl-tRNA + 10-Formyltetrahydrofolate <=> Tetrahydrofolate + N-Formylmethionyl-tRNA (R03940, EC 2.1.2.9). Catalysed by methionyl-tRNA formyltransferase: bhn_I1800.
  10-Formyltetrahydrofolate <=> Tetrahydrofolate. 10-Formyltetrahydrofolate + 5'-Phosphoribosylglycinamide <=> Tetrahydrofolate + 5'-Phosphoribosyl-N-formylglycinamide (R04325, EC 2.1.2.2). Catalysed by phosphoribosylglycinamide formyltransferase 1: bhn_I0741.
  10-Formyltetrahydrofolate <=> Tetrahydrofolate. 10-Formyltetrahydrofolate + 1-(5'-Phosphoribosyl)-5-amino-4-imidazolecarboxamide <=> Tetrahydrofolate + 1-(5'-Phosphoribosyl)-5-formamido-4-imidazolecarboxamide (R04560, EC 2.1.2.3). Catalysed by phosphoribosylaminoimidazolecarboxamide formyltransferase / IMP cyclohydrolase: bhn_I0672.
  Folate => Tetrahydrofolate. Tetrahydrofolate + 2 NAD+ <=> Folate + 2 NADH + 2 H+ (R00937, EC 1.5.1.3). Catalysed by dihydrofolate reductase: bhn_I2130.
  Folate => Tetrahydrofolate. Tetrahydrofolate + 2 NADP+ <=> Folate + 2 NADPH + 2 H+ (R00940, EC 1.5.1.3). Catalysed by dihydrofolate reductase: bhn_I2130.
  Folate <=> Dihydrofolate. Dihydrofolate + NAD+ <=> Folate + NADH + H+ (R02235, EC 1.5.1.3). Catalysed by dihydrofolate reductase: bhn_I2130.
  Folate <=> Dihydrofolate. Dihydrofolate + NADP+ <=> Folate + NADPH + H+ (R02236, EC 1.5.1.3). Catalysed by dihydrofolate reductase: bhn_I2130.

The pathway described above: One carbon pool by folate - Butyrivibrio hungatei
KEGG pathway bhu00670
Class: Metabolism > Metabolism of cofactors and vitamins

Modules complete in this genome
  C1-unit interconversion, prokaryotes (M00140)
